Organism: Glycine max
Source: MapMan bin assignment (MapMan store resource 533)

Component uL1c (2):
LOC100808549, LOC100819124

Component bL12c (2):
LOC100779891, LOC100800454

Component uL13c (1):
LOC100305981

Component uL14c (1):
- rpl14 (50S ribosomal protein L14)

Component uL15c (2):
LOC100306183, glyma.10g273900

Component uL16c (1):
rpl16

Component bL17c (2):
LOC100500099 LOC100779016

Component uL18c (2):
- LOC100306308 (50S ribosomal protein L18, chloroplastic)
- LOC100778569 (50S ribosomal protein L18, chloroplastic)

Component bL19c (2):
- LOC100305649 (uncharacterized LOC100305649)
- LOC100500328 (uncharacterized LOC100500328)

Component bL20c (2):
glyma.12g232100, rpl20

Component bL21c (2):
LOC100527321, LOC100795152

Component uL2c (2):
p18663, q2pmm3

Component uL22c (2):
LOC100499659, LOC547945

Component uL23c (2):
q2pmm4, glyma.u009000

Component uL24c (2):
LOC100306643, LOC100500009

Component bL27c (2):
- LOC100801145 (50S ribosomal protein L27, chloroplastic)
- LOC100815200 (50S ribosomal protein L27, chloroplastic)

Component bL28c (2):
glyma.02g002400, LOC100804320

Component uL29c (2):
LOC100305741, LOC100527233

Component bL31c (2):
- LOC100782305 (50S ribosomal protein L31, chloroplastic-like)
- LOC100499959 (uncharacterized LOC100499959)

Component bL32c (2):
- glyma.18g193100
- rpl32 (ribosomal protein L32)

Component bL33c (2):
- glyma.15g239000
- rpl33 (ribosomal protein L33)

Component bL34c (2):
- LOC100500433 (50S ribosomal protein L34)
- LOC100526907 (50S ribosomal protein L34)

Component uL3c (2):
- LOC100802392 (50S ribosomal protein L3, chloroplastic)
- LOC100809897 (50S ribosomal protein L3, chloroplastic-like)

Component bL35c (2):
LOC100305559, LOC100306481

Component bL36c (1):
rpl36

Component cL37 (2):
LOC100527016, LOC100527134

Component cL38 (1):
LOC100805806

Component uL4c (2):
LOC100790380 LOC100803701

Component uL5c (2):
- LOC100800193 (50S ribosomal protein L5, chloroplastic)
- LOC100818896 (50S ribosomal protein L5, chloroplastic-like)

Component uL6c (2):
- LOC100779839 (50S ribosomal protein L6, chloroplastic)
- LOC100801236 (50S ribosomal protein L6, chloroplastic)

Component bL9c (2):
LOC100500390, LOC100500279

Component uL10c or uL10m (2):
glyma.13g155300 LOC100791748

Component uL11c (2):
- glyma.13g000900
- LOC100306424 (uncharacterized LOC100306424)

MapMan bin: Protein biosynthesis > organelle machinery > plastidial ribosome biogenesis > large ribosomal subunit proteome
Identifier: 17.6.2.2
Parent bin: Protein biosynthesis > organelle machinery > plastidial ribosome biogenesis
Child terms with annotated genes: Protein biosynthesis > organelle machinery > plastidial ribosome biogenesis > large ribosomal subunit proteome > component uL1c (2); Protein biosynthesis > organelle machinery > plastidial ribosome biogenesis > large ribosomal subunit proteome > component bL12c (2); Protein biosynthesis > organelle machinery > plastidial ribosome biogenesis > large ribosomal subunit proteome > component uL13c (1); Protein biosynthesis > organelle machinery > plastidial ribosome biogenesis > large ribosomal subunit proteome > component uL14c (1); Protein biosynthesis > organelle machinery > plastidial ribosome biogenesis > large ribosomal subunit proteome > component uL15c (2); Protein biosynthesis > organelle machinery > plastidial ribosome biogenesis > large ribosomal subunit proteome > component uL16c (1); Protein biosynthesis > organelle machinery > plastidial ribosome biogenesis > large ribosomal subunit proteome > component bL17c (2); Protein biosynthesis > organelle machinery > plastidial ribosome biogenesis > large ribosomal subunit proteome > component uL18c (2); Protein biosynthesis > organelle machinery > plastidial ribosome biogenesis > large ribosomal subunit proteome > component bL19c (2); Protein biosynthesis > organelle machinery > plastidial ribosome biogenesis > large ribosomal subunit proteome > component bL20c (2); Protein biosynthesis > organelle machinery > plastidial ribosome biogenesis > large ribosomal subunit proteome > component bL21c (2); Protein biosynthesis > organelle machinery > plastidial ribosome biogenesis > large ribosomal subunit proteome > component uL2c (2); Protein biosynthesis > organelle machinery > plastidial ribosome biogenesis > large ribosomal subunit proteome > component uL22c (2); Protein biosynthesis > organelle machinery > plastidial ribosome biogenesis > large ribosomal subunit proteome > component uL23c (2); Protein biosynthesis > organelle machinery > plastidial ribosome biogenesis > large ribosomal subunit proteome > component uL24c (2); Protein biosynthesis > organelle machinery > plastidial ribosome biogenesis > large ribosomal subunit proteome > component bL27c (2); Protein biosynthesis > organelle machinery > plastidial ribosome biogenesis > large ribosomal subunit proteome > component bL28c (2); Protein biosynthesis > organelle machinery > plastidial ribosome biogenesis > large ribosomal subunit proteome > component uL29c (2); Protein biosynthesis > organelle machinery > plastidial ribosome biogenesis > large ribosomal subunit proteome > component bL31c (2); Protein biosynthesis > organelle machinery > plastidial ribosome biogenesis > large ribosomal subunit proteome > component bL32c (2); Protein biosynthesis > organelle machinery > plastidial ribosome biogenesis > large ribosomal subunit proteome > component bL33c (2); Protein biosynthesis > organelle machinery > plastidial ribosome biogenesis > large ribosomal subunit proteome > component bL34c (2); Protein biosynthesis > organelle machinery > plastidial ribosome biogenesis > large ribosomal subunit proteome > component uL3c (2); Protein biosynthesis > organelle machinery > plastidial ribosome biogenesis > large ribosomal subunit proteome > component bL35c (2); Protein biosynthesis > organelle machinery > plastidial ribosome biogenesis > large ribosomal subunit proteome > component bL36c (1); Protein biosynthesis > organelle machinery > plastidial ribosome biogenesis > large ribosomal subunit proteome > component cL37 (2); Protein biosynthesis > organelle machinery > plastidial ribosome biogenesis > large ribosomal subunit proteome > component cL38 (1); Protein biosynthesis > organelle machinery > plastidial ribosome biogenesis > large ribosomal subunit proteome > component uL4c (2); Protein biosynthesis > organelle machinery > plastidial ribosome biogenesis > large ribosomal subunit proteome > component uL5c (2); Protein biosynthesis > organelle machinery > plastidial ribosome biogenesis > large ribosomal subunit proteome > component uL6c (2); Protein biosynthesis > organelle machinery > plastidial ribosome biogenesis > large ribosomal subunit proteome > component bL9c (2); Protein biosynthesis > organelle machinery > plastidial ribosome biogenesis > large ribosomal subunit proteome > component uL10c or uL10m (2); Protein biosynthesis > organelle machinery > plastidial ribosome biogenesis > large ribosomal subunit proteome > component uL11c (2)
